Organism: Williamwhitmania taraxaci. Proteins placed by automatic annotation (unreviewed entries).

Sub-pathway: GMP from XMP (L-Gln route)
Step 1 of 1: GMP synthase (glutamine-hydrolyzing) (EC 6.3.5.2). Genes: guaA (SAMN05216323_100749, A0A1G6H5P7)
  XMP + L-glutamine + ATP + H2O = GMP + L-glutamate + AMP + diphosphate + 2 H(+) [RHEA:11680]

Pathway: GMP biosynthesis (purine metabolism) in Williamwhitmania taraxaci.
